A KEGG organism pathway
Organism: Tetrapisispora phaffii (Eukaryotes > Fungi > Ascomycetes > Saccharomycetes)
Genes are placed on KEGG's reference pathway by orthology. The organism may not use every step.

## Genes
- TPHA0C01930 (TPHA_0C01930): hypothetical protein [K18723]
- TPHA0J01230 (TPHA_0J01230): hypothetical protein [K18655; EC 5.6.2.7]
- TPHA0E00770 (TPHA_0E00770): hypothetical protein [K14298]
- TPHA0K00780 (TPHA_0K00780): hypothetical protein [K14298]
- TPHA0C02510 (TPHA_0C02510): hypothetical protein [K14297]
- TPHA0N01530 (TPHA_0N01530): hypothetical protein [K14297]
- TPHA0I00760 (TPHA_0I00760): hypothetical protein [K14319]
- TPHA0B00770 (TPHA_0B00770): hypothetical protein [K10577]
- TPHA0N01380 (TPHA_0N01380): hypothetical protein [K14303]
- TPHA0O00360 (TPHA_0O00360): hypothetical protein [K14304]
- TPHA0D04530 (TPHA_0D04530): hypothetical protein [K14004]
- TPHA0F02890 (TPHA_0F02890): hypothetical protein [K14004]
- TPHA0C03570 (TPHA_0C03570): hypothetical protein [K14301]
- TPHA0J01420 (TPHA_0J01420): hypothetical protein [K14300]
- TPHA0N01210 (TPHA_0N01210): hypothetical protein [K18720]
- TPHA0N01070 (TPHA_0N01070): hypothetical protein [K14299]
- TPHA0E02350 (TPHA_0E02350): hypothetical protein [K14306]
- TPHA0D00950 (TPHA_0D00950): hypothetical protein [K14307]
- TPHA0D04140 (TPHA_0D04140): hypothetical protein [K14308]
- TPHA0E02340 (TPHA_0E02340): hypothetical protein [K14310]
- TPHA0G00980 (TPHA_0G00980): hypothetical protein [K14311]
- TPHA0K00800 (TPHA_0K00800): hypothetical protein [K14312]
- TPHA0D00740 (TPHA_0D00740): hypothetical protein [K14309]
- TPHA0P00480 (TPHA_0P00480): hypothetical protein [K14309]
- TPHA0C03790 (TPHA_0C03790): hypothetical protein [K18717]
- TPHA0D02660 (TPHA_0D02660): hypothetical protein [K14315]
- TPHA0K00300 (TPHA_0K00300): hypothetical protein [K14315]
- TPHA0G02690 (TPHA_0G02690): hypothetical protein [K18725]
- TPHA0E03060 (TPHA_0E03060): hypothetical protein [K18724]
- TPHA0D00280 (TPHA_0D00280): hypothetical protein [K20724]
- TPHA0K02080 (TPHA_0K02080): hypothetical protein [K20724]
- TPHA0F00960 (TPHA_0F00960): hypothetical protein [K18722]
- TPHA0P00970 (TPHA_0P00970): hypothetical protein [K18721]
- TPHA0F00740 (TPHA_0F00740): hypothetical protein [K18718]
- TPHA0F02380 (TPHA_0F02380): hypothetical protein [K15042]
- TPHA0K01210 (TPHA_0K01210): hypothetical protein [K14293]
- TPHA0A04320 (TPHA_0A04320): hypothetical protein [K18752]
- TPHA0E02080 (TPHA_0E02080): hypothetical protein [K15436]
- TPHA0E00760 (TPHA_0E00760): hypothetical protein [K20221]
- TPHA0L02310 (TPHA_0L02310): hypothetical protein [K20222]
- TPHA0J02870 (TPHA_0J02870): hypothetical protein [K20223]
- TPHA0L00260 (TPHA_0L00260): hypothetical protein [K20223]
- TPHA0G03630 (TPHA_0G03630): hypothetical protein [K20224]
- TPHA0F03160 (TPHA_0F03160): hypothetical protein [K25201]
- TPHA0A04970 (TPHA_0A04970): hypothetical protein [K14290]
- TPHA0H01010 (TPHA_0H01010): hypothetical protein [K14290]
- TPHA0N01280 (TPHA_0N01280): hypothetical protein [K18423]
- TPHA0O00220 (TPHA_0O00220): hypothetical protein [K14288]
- TPHA0H01540 (TPHA_0H01540): hypothetical protein [K14289]
- TPHA0K01060 (TPHA_0K01060): hypothetical protein [K07936]
- TPHA0A02400 (TPHA_0A02400): hypothetical protein [K03231]
- TPHA0A03470 (TPHA_0A03470): hypothetical protein [K03231]
- TPHA0G02350 (TPHA_0G02350): hypothetical protein [K12882]
- TPHA0G02740 (TPHA_0G02740): hypothetical protein [K12882]
- TPHA0J02110 (TPHA_0J02110): hypothetical protein [K12883]
- TPHA0H01170 (TPHA_0H01170): 60S ribosomal export protein NMD3 [K07562]
- TPHA0M00900 (TPHA_0M00900): hypothetical protein [K13025; EC 5.6.2.7]
- TPHA0E01590 (TPHA_0E01590): hypothetical protein [K12881]
- TPHA0J02700 (TPHA_0J02700): hypothetical protein [K12881]
- TPHA0C03950 (TPHA_0C03950): hypothetical protein [K14326; EC 5.6.2.5, 5.6.2.3]
- TPHA0D02130 (TPHA_0D02130): hypothetical protein [K14327]
- TPHA0M00500 (TPHA_0M00500): hypothetical protein [K14328]
- TPHA0D01390 (TPHA_0D01390): hypothetical protein [K14284]
- TPHA0B00650 (TPHA_0B00650): hypothetical protein [K14543]
- TPHA0G02050 (TPHA_0G02050): hypothetical protein [K12812; EC 5.6.2.7]
- TPHA0G02585 (TPHA_0G02585): hypothetical protein [K12812; EC 5.6.2.7]
- TPHA0I01340 (TPHA_0I01340): hypothetical protein [K12879]
- TPHA0B04250 (TPHA_0B04250): hypothetical protein [K12880]

This pathway is Nucleocytoplasmic transport - Tetrapisispora phaffii.
KEGG pathway tpf03013
Class: Genetic Information Processing > Translation
